Streptomycin biosynthesis - Propionimicrobium sp. PCR01-08-3
KEGG pathway prop00521
Organism: Propionimicrobium sp. PCR01-08-3 (Prokaryotes > Bacteria > Actinomycetota > Propionimicrobium)
Projected from a reference pathway through KEGG orthologs, so not all of it need apply to this organism.
Class: Metabolism > Biosynthesis of other secondary metabolites

Streptomycin is an aminocyclitol-aminoglycoside antibiotic produced by Streptomyces griseus. Streptomycin consists of aminocyclitol (streptidine), 6-deoxyhexose (streptose), and N-methyl-L-glucosamine moieties, which are formed by independent biosynthetic pathways. All of the moieties are derived from D-glucose. The streptidine moiety is synthesized via myo-inositol, which is then oxidized at C-1 and transaminated to give scyllo-inosamine. After phosphorylation, the compound is transamidinated by arginine. The same procedure is repeated at the C-3 position. The streptose moiety is made from D-glucose via a dTDP-glucose pathway. The exact biosynthetic route for the N-methyl-L-glucosamine moiety is unknown, though the biosynthetic gene cluster have been proposed.

## dTDP-L-Rha biosynthesis, Glc-1P => dTDP-L-Rha (module M00793, complete in this genome)
(1) D-Glucose 1-phosphate => dTDP-glucose. dTTP + D-Glucose 1-phosphate <=> Diphosphate + dTDP-glucose (R02328, EC 2.7.7.24). Catalysed by glucose-1-phosphate thymidylyltransferase: rfbA (QQ658_14225).
(2) dTDP-glucose => dTDP-4-oxo-6-deoxy-D-glucose. dTDP-glucose <=> dTDP-4-oxo-6-deoxy-D-glucose + H2O (R06513, EC 4.2.1.46). Catalysed by dTDP-glucose 4,6-dehydratase: rfbB (QQ658_14210).
(3) dTDP-4-oxo-6-deoxy-D-glucose <=> dTDP-4-dehydro-beta-L-rhamnose (R06514, EC 5.1.3.13). Catalysed by dTDP-4-dehydrorhamnose 3,5-epimerase/reductase: QQ658_14215.
(4) dTDP-4-dehydro-beta-L-rhamnose => dTDP-L-rhamnose. dTDP-L-rhamnose + NADP+ <=> dTDP-4-dehydro-beta-L-rhamnose + NADPH + H+ (R02777, EC 1.1.1.133). Catalysed by dTDP-4-dehydrorhamnose 3,5-epimerase/reductase: QQ658_14215.

## Further reactions
* D-Glucose 1-phosphate <=> D-Glucose 6-phosphate (R08639, EC 5.4.2.2). Catalysed by phosphoglucomutase: pgm (QQ658_05665).
* D-Glucose 6-phosphate <=> 1D-myo-Inositol 3-phosphate (R07324, EC 5.5.1.4). Catalysed by myo-inositol-1-phosphate synthase: QQ658_12670.
* D-Glucose => D-Glucose 6-phosphate. ATP + D-Glucose <=> ADP + D-Glucose 6-phosphate (R00299, EC 2.7.1.2). Catalysed by glucokinase: QQ658_12875.

## Compounds on the reference map, across all species
D-Glucose; D-Glucose 6-phosphate; D-Glucose 1-phosphate; myo-Inositol; Streptomycin; dTDP-4-dehydro-beta-L-rhamnose; 2,4,6/3,5-Pentahydroxycyclohexanone; dTDP-glucose; Streptidine 6-phosphate; Streptomycin 6-phosphate; 1-Amino-1-deoxy-scyllo-inositol; Dihydrostreptomycin 6-phosphate; 1-Amino-1-deoxy-scyllo-inositol 4-phosphate; 1-Guanidino-1-deoxy-scyllo-inositol 4-phosphate; 1D-1-Guanidino-3-amino-1,3-dideoxy-scyllo-inositol; dTDP-L-rhamnose; dTDP-L-dihydrostreptose; 1D-myo-Inositol 3-phosphate; 1-Guanidino-1-deoxy-scyllo-inositol; 1D-1-Guanidino-1-deoxy-3-dehydro-scyllo-inositol; O-(1->4)-alpha-L-Dihydrostreptosyl-streptidine 6-phosphate; NDP-N-methyl-L-glucosamine; N1-Amidinostreptamine 6-phosphate; dTDP-4-oxo-6-deoxy-D-glucose

## Modules complete in this genome
* dTDP-L-Rha biosynthesis, Glc-1P => dTDP-L-Rha (M00793)

## Related pathways
* Polyketide sugar unit biosynthesis
